Mannose type O-glycan biosynthesis - Leguminivora glycinivorella (soybean pod borer)
KEGG pathway lgly00515
Organism: Leguminivora glycinivorella (soybean pod borer) (Eukaryotes > Animals > Insects > Lepidoptera)
Genes are placed on KEGG's reference pathway by orthology. The organism may not use every step.
Class: Metabolism > Glycan biosynthesis and metabolism

[Reactions]
Dolichyl phosphate D-mannose + [Protein]-L-serine => (Man)1 (Ser/Thr)1. Dolichyl phosphate D-mannose + [Protein]-L-serine <=> Dolichyl phosphate + G13027 (R07620, EC 2.4.1.109). Catalysed by dolichyl-phosphate-mannose-protein mannosyltransferase: rt (125227548), twisted (125232592).
(GalNAc)1 (GlcA)1 (GlcNAc)1 (Man)1 (Rib-ol)2 (Xyl)1 (P)3 (Ser/Thr)1 => (GalNAc)1 (GlcA)1 (GlcNAc)1 (Man)1 (Rib-ol)2 (Xyl)2 (P)3 (Ser/Thr)1. G13096 + UDP-D-xylose <=> G13097 + UDP (R12297, EC 2.4.2.-). Catalysed by glycosyltransferase-like protein LARGE: 125235900.
(GalNAc)1 (GlcA)1 (GlcNAc)1 (Man)1 (Rib-ol)2 (Xyl)2 (P)3 (Ser/Thr)1 => (GalNAc)1 (GlcA)2 (GlcNAc)1 (Man)1 (Rib-ol)2 (Xyl)2 (P)3 (Ser/Thr)1. G13097 + UDP-D-glucuronate <=> G13098 + UDP (R12298, EC 2.4.1.-). Catalysed by glycosyltransferase-like protein LARGE: 125235900.
